L-lysine biosynthesis via DAP pathway in Secundilactobacillus folii

Class: Amino-acid biosynthesis. Proteins placed by automatic annotation (unreviewed entries).

Sub-pathway: (S)-tetrahydrodipicolinate from L-aspartate
Step 1 of 4: aspartate kinase (EC 2.7.2.4). Genes: GM612_11030 (A0A7X2XX41), GM612_10200 (A0A7X3C3Y2)
  L-aspartate + ATP = 4-phospho-L-aspartate + ADP [RHEA:23776]
Step 3 of 4: 4-hydroxy-tetrahydrodipicolinate synthase (EC 4.3.3.7). Genes: dapA (GM612_11050, A0A7X2XX03)
  L-aspartate 4-semialdehyde + pyruvate = (2S,4S)-4-hydroxy-2,3,4,5-tetrahydrodipicolinate + H2O + H(+) [RHEA:34171]
Step 4 of 4: 4-hydroxy-tetrahydrodipicolinate reductase (EC 1.17.1.8). Genes: dapB (GM612_11055, A0A7X2XXZ7)
  (S)-2,3,4,5-tetrahydrodipicolinate + NAD(+) + H2O = (2S,4S)-4-hydroxy-2,3,4,5-tetrahydrodipicolinate + NADH + H(+) [RHEA:35323]
  (S)-2,3,4,5-tetrahydrodipicolinate + NADP(+) + H2O = (2S,4S)-4-hydroxy-2,3,4,5-tetrahydrodipicolinate + NADPH + H(+) [RHEA:35331]

Sub-pathway: LL-2,6-diaminopimelate from (S)-tetrahydrodipicolinate (acetylase route)
Step 1 of 3: tetrahydrodipicolinate N-acetyltransferase (EC 2.3.1.89). Genes: dapD (GM612_11040, A0A7X2XWW4)
  (S)-2,3,4,5-tetrahydrodipicolinate + acetyl-CoA + H2O = L-2-acetamido-6-oxoheptanedioate + CoA [RHEA:13085]
Step 3 of 3: N-acetyldiaminopimelate deacetylase (EC 3.5.1.47). Genes: GM612_11045 (A0A7X2XWW5)
  N-acetyl-(2S,6S)-2,6-diaminopimelate + H2O = (2S,6S)-2,6-diaminopimelate + acetate [RHEA:20405]

Sub-pathway: LL-2,6-diaminopimelate from (S)-tetrahydrodipicolinate (succinylase route)
Step 3 of 3: succinyl-diaminopimelate desuccinylase (EC 3.5.1.18). Genes: GM612_07745 (A0A7X2XVN3), GM612_08785 (A0A7X2XXH2), GM612_03040 (A0A7X3C2J8), GM612_09005 (A0A7X3C3E2), GM612_08805 (A0A7X3C3P8)
  N-succinyl-(2S,6S)-2,6-diaminopimelate + H2O = (2S,6S)-2,6-diaminopimelate + succinate [RHEA:22608]

Sub-pathway: DL-2,6-diaminopimelate from LL-2,6-diaminopimelate
Step 1 of 1: diaminopimelate epimerase (EC 5.1.1.7). Genes: dapF (GM612_11025, A0A7X2XWU8)
  (2S,6S)-2,6-diaminopimelate = meso-2,6-diaminopimelate [RHEA:15393]

Sub-pathway: L-lysine from DL-2,6-diaminopimelate
Step 1 of 1: diaminopimelate decarboxylase (EC 4.1.1.20). Genes: lysA (GM612_11035, A0A7X2XZE4)
  meso-2,6-diaminopimelate + H(+) = L-lysine + CO2 [RHEA:15101]
